Starch and sucrose metabolism - Suicoccus acidiformans
KEGG pathway abae00500
Organism: Suicoccus acidiformans (Prokaryotes > Bacteria > Bacilli > Suicoccus)
Projected from a reference pathway through KEGG orthologs, so not all of it need apply to this organism.
Class: Metabolism > Carbohydrate metabolism

## Glycogen biosynthesis, glucose-1P => glycogen/starch (module M00854, complete in this genome)
(1) D-Glucose 1-phosphate => UDP-glucose. UTP + D-Glucose 1-phosphate <=> Diphosphate + UDP-glucose (R00289, EC 2.7.7.9). Catalysed by UTP--glucose-1-phosphate uridylyltransferase: galU (CL176_04750), CL176_04755.
(2) UDP-glucose => Amylose. Reaction R00292. No gene is listed for this step.
(3) From the substrate of step 1: D-Glucose 1-phosphate => ADP-glucose. ATP + D-Glucose 1-phosphate <=> Diphosphate + ADP-glucose (R00948, EC 2.7.7.27). Catalysed by glucose-1-phosphate adenylyltransferase: glgD (CL176_08385), CL176_08390.
(4) ADP-glucose => Amylose. ADP-glucose + Amylose <=> ADP + Amylose (R02421, EC 2.4.1.21). Catalysed by starch synthase: CL176_08380.
(5) Amylose <=> Starch (R02110, EC 2.4.1.18). Catalysed by 1,4-alpha-glucan branching enzyme: CL176_08395.

## Glycogen degradation, glycogen => glucose-6P (module M00855, complete in this genome)
(1) Starch => D-Glucose 1-phosphate. Starch + Orthophosphate <=> Amylose + D-Glucose 1-phosphate (R02111, EC 2.4.1.1). Catalysed by glycogen phosphorylase: CL176_08430; 4-alpha-glucanotransferase: malQ (CL176_10615); pullulanase: pulA (CL176_01770), CL176_10630.
(2) D-Glucose 1-phosphate <=> D-Glucose 6-phosphate (R08639, EC 5.4.2.2). Catalysed by phosphoglucomutase: CL176_11430.

## Further reactions
- D-Glucose => D-Glucose 6-phosphate. ATP + D-Glucose <=> ADP + D-Glucose 6-phosphate (R00299, EC 2.7.1.2). Catalysed by glucokinase: CL176_07685.
- D-Glucose 6-phosphate <=> D-Fructose 6-phosphate (R00771, EC 5.3.1.9). Catalysed by glucose-6-phosphate isomerase: CL176_03980.
- alpha,alpha'-Trehalose 6-phosphate => D-Glucose + D-Glucose 6-phosphate. H2O + alpha,alpha'-Trehalose 6-phosphate <=> D-Glucose + D-Glucose 6-phosphate (R00837, EC 3.2.1.122, 3.2.1.93). Catalysed by trehalose-6-phosphate hydrolase: treC (CL176_04915); maltose-6'-phosphate glucosidase: CL176_06735.
- alpha,alpha-Trehalose => alpha,alpha'-Trehalose 6-phosphate. alpha,alpha-Trehalose + Protein N(pi)-phospho-L-histidine <=> alpha,alpha'-Trehalose 6-phosphate + Protein histidine (R02780, EC 2.7.1.201). Catalysed by sugar PTS system EIIA component: CL176_06725, CL176_03850; trehalose PTS system EIIBC or EIIBCA component: CL176_04910.
- Cellobiose => 6-Phospho-beta-D-glucosyl-(1,4)-D-glucose. Protein N(pi)-phospho-L-histidine + Cellobiose <=> Protein histidine + 6-Phospho-beta-D-glucosyl-(1,4)-D-glucose (R11172, EC 2.7.1.205). Catalysed by cellobiose PTS system EIIA component: CL176_02695; cellobiose PTS system EIIB component: CL176_02690.
- 6-Phospho-beta-D-glucosyl-(1,4)-D-glucose => D-Glucose 6-phosphate + D-Glucose. 6-Phospho-beta-D-glucosyl-(1,4)-D-glucose + H2O <=> D-Glucose + D-Glucose 6-phosphate (R00839, EC 3.2.1.86). Catalysed by 6-phospho-beta-glucosidase: CL176_00990.
- Starch <=> Dextrin + Maltose (R02112, EC 3.2.1.1). Catalysed by alpha-amylase: CL176_12005.
- Maltose => Maltose 6'-phosphate. Protein N(pi)-phospho-L-histidine + Maltose <=> Protein histidine + Maltose 6'-phosphate (R04111, EC 2.7.1.208). Catalysed by alpha-glucoside PTS system EIICB component: CL176_06740; sugar PTS system EIIA component: CL176_06725, CL176_03850; maltose PTS system EIICB or EIICBA component: CL176_04800.
- Maltose 6'-phosphate => D-Glucose + D-Glucose 6-phosphate. H2O + Maltose 6'-phosphate <=> D-Glucose + D-Glucose 6-phosphate (R00838, EC 3.2.1.122). Catalysed by maltose-6'-phosphate glucosidase: CL176_06735.
- Maltose 6'-phosphate => Maltose. Maltose 6'-phosphate + H2O <=> Maltose + Orthophosphate (R10486, EC 3.1.3.90). Catalysed by maltose 6'-phosphate phosphatase: CL176_04795.
- Maltose => D-Glucose + Amylose. Amylose + n D-Glucose <=> n Maltose (R05196, EC 2.4.1.25). Catalysed by 4-alpha-glucanotransferase: malQ.
- Maltodextrin => Maltose. Maltodextrin + H2O <=> Maltose (R11262, EC 3.2.1.1). Catalysed by alpha-amylase: CL176_12005.
- Sucrose => D-Glucose + D-Fructose. Sucrose + H2O <=> D-Fructose + D-Glucose (R00801, EC 3.2.1.26). Catalysed by beta-fructofuranosidase: CL176_06755, CL176_06770.
- D-Fructose => D-Fructose 6-phosphate. ATP + D-Fructose <=> ADP + D-Fructose 6-phosphate (R00760, EC 2.7.1.4). Catalysed by fructokinase: CL176_06765.
- Sucrose => Sucrose 6-phosphate. Sucrose + Protein N(pi)-phospho-L-histidine <=> Sucrose 6-phosphate + Protein histidine (R00811, EC 2.7.1.211). Catalysed by sucrose PTS system EIIBCA or EIIBC component: CL176_06775.
- Sucrose 6-phosphate => D-Fructose + D-Glucose 6-phosphate. Sucrose 6-phosphate + H2O <=> D-Fructose + D-Glucose 6-phosphate (R03921, EC 3.2.1.26). Catalysed by beta-fructofuranosidase: CL176_06755, CL176_06770.

## Modules complete in this genome
- Glycogen degradation, glycogen => glucose-6P (M00855)
- Glycogen biosynthesis, glucose-1P => glycogen/starch (M00854)
